# Glycolysis / Gluconeogenesis - Serinicoccus hydrothermalis
KEGG pathway serj00010
Organism: Serinicoccus hydrothermalis (Prokaryotes > Bacteria > Actinomycetota > Serinicoccus)
Derived from the reference map by orthology, which does not show that the pathway is active here.
Class: Metabolism > Carbohydrate metabolism

Glycolysis (Embden-Meyerhof pathway), glucose => pyruvate (module M00001, complete in this genome):
1) alpha-D-Glucose => alpha-D-Glucose 6-phosphate. ATP + alpha-D-Glucose <=> ADP + alpha-D-Glucose 6-phosphate (R01786, EC 2.7.1.2). Catalysed by glucokinase: SGUI_0814, SGUI_0815. Alternatively: Polyphosphate + alpha-D-Glucose <=> Polyphosphate + alpha-D-Glucose 6-phosphate (R02189, EC 2.7.1.63). Catalysed by polyphosphate glucokinase: SGUI_0133.
2) alpha-D-Glucose 6-phosphate <=> D-Fructose 6-phosphate (R13199, EC 5.3.1.9). Catalysed by glucose-6-phosphate isomerase: SGUI_0255.
3) D-Fructose 6-phosphate => D-Fructose 1,6-bisphosphate. ATP + D-Fructose 6-phosphate <=> ADP + D-Fructose 1,6-bisphosphate (R00756, EC 2.7.1.11). Catalysed by ATP-dependent phosphofructokinase / diphosphate-dependent phosphofructokinase: SGUI_2267.
4) D-Fructose 1,6-bisphosphate <=> Glycerone phosphate + D-Glyceraldehyde 3-phosphate (R01068, EC 4.1.2.13). Catalysed by fructose-bisphosphate aldolase, class II: SGUI_1539.
5) Glycerone phosphate <=> D-Glyceraldehyde 3-phosphate. D-Glyceraldehyde 3-phosphate <=> Glycerone phosphate (R01015, EC 5.3.1.1). Catalysed by triosephosphate isomerase (TIM): SGUI_0250.
6) D-Glyceraldehyde 3-phosphate <=> 3-Phospho-D-glyceroyl phosphate. D-Glyceraldehyde 3-phosphate + Orthophosphate + NAD+ <=> 3-Phospho-D-glyceroyl phosphate + NADH + H+ (R01061, EC 1.2.1.12). Catalysed by glyceraldehyde 3-phosphate dehydrogenase (phosphorylating): SGUI_0248.
7) 3-Phospho-D-glyceroyl phosphate <=> 3-Phospho-D-glycerate. ATP + 3-Phospho-D-glycerate <=> ADP + 3-Phospho-D-glyceroyl phosphate (R01512, EC 2.7.2.3). Catalysed by phosphoglycerate kinase: SGUI_0249.
8) 3-Phospho-D-glycerate <=> 2-Phospho-D-glycerate. 2-Phospho-D-glycerate <=> 3-Phospho-D-glycerate (R01518, EC 5.4.2.11). Catalysed by 2,3-bisphosphoglycerate-dependent phosphoglycerate mutase: SGUI_2605.
9) 2-Phospho-D-glycerate <=> Phosphoenolpyruvate. 2-Phospho-D-glycerate <=> Phosphoenolpyruvate + H2O (R00658, EC 4.2.1.11). Catalysed by enolase 1/2/3: SGUI_1331.
10) Phosphoenolpyruvate => Pyruvate. ATP + Pyruvate <=> ADP + Phosphoenolpyruvate (R00200, EC 2.7.1.40). Catalysed by pyruvate kinase: SGUI_0223.

Pyruvate oxidation, pyruvate => acetyl-CoA (module M00307, complete in this genome):
1) Pyruvate + Thiamin diphosphate => 2-(alpha-Hydroxyethyl)thiamine diphosphate. Pyruvate + Thiamin diphosphate <=> 2-(alpha-Hydroxyethyl)thiamine diphosphate + CO2 (R00014, EC 1.2.4.1). Catalysed by pyruvate dehydrogenase E1 component: SGUI_0119.
2) 2-(alpha-Hydroxyethyl)thiamine diphosphate + Enzyme N6-(lipoyl)lysine <=> [Dihydrolipoyllysine-residue acetyltransferase] S-acetyldihydrolipoyllysine + Thiamin diphosphate (R03270, EC 1.2.4.1). Catalysed by pyruvate dehydrogenase E1 component: SGUI_0119.
3) [Dihydrolipoyllysine-residue acetyltransferase] S-acetyldihydrolipoyllysine <=> Acetyl-CoA + Enzyme N6-(dihydrolipoyl)lysine. Acetyl-CoA + Enzyme N6-(dihydrolipoyl)lysine <=> CoA + [Dihydrolipoyllysine-residue acetyltransferase] S-acetyldihydrolipoyllysine (R02569, EC 2.3.1.12). Catalysed by pyruvate dehydrogenase E2 component (dihydrolipoyllysine-residue acetyltransferase): SGUI_0845.
  Alternative to steps 1-3: Pyruvate => Acetyl-CoA. Pyruvate + CoA + NAD+ <=> Acetyl-CoA + CO2 + NADH + H+ (R00209, EC 1.2.1.104). Catalysed by pyruvate dehydrogenase E1 component: SGUI_0119; dihydrolipoyl dehydrogenase: SGUI_2549; pyruvate dehydrogenase E2 component (dihydrolipoyllysine-residue acetyltransferase): SGUI_0845. Alternatively: 2 Reduced ferredoxin + Acetyl-CoA + CO2 + 2 H+ <=> 2 Oxidized ferredoxin + Pyruvate + CoA (R01196, EC 1.2.7.11). Catalysed by 2-oxoglutarate/2-oxoacid ferredoxin oxidoreductase subunit alpha: SGUI_2804; 2-oxoglutarate/2-oxoacid ferredoxin oxidoreductase subunit beta: SGUI_2803.
4) Enzyme N6-(dihydrolipoyl)lysine <=> Enzyme N6-(lipoyl)lysine. Enzyme N6-(dihydrolipoyl)lysine + NAD+ <=> Enzyme N6-(lipoyl)lysine + NADH + H+ (R07618, EC 1.8.1.4). Catalysed by dihydrolipoyl dehydrogenase: SGUI_2549.

Further reactions:
  D-Fructose 1,6-bisphosphate => D-Fructose 6-phosphate. D-Fructose 1,6-bisphosphate + H2O <=> D-Fructose 6-phosphate + Orthophosphate (R00762, EC 3.1.3.11). Catalysed by fructose-1,6-bisphosphatase II: SGUI_2945.
  beta-D-Glucose => beta-D-Glucose 6-phosphate. ATP + beta-D-Glucose <=> ADP + beta-D-Glucose 6-phosphate (R01600, EC 2.7.1.2). Catalysed by glucokinase: SGUI_0814, SGUI_0815.
  beta-D-Glucose => beta-D-Glucose 6-phosphate. Polyphosphate + beta-D-Glucose <=> Polyphosphate + beta-D-Glucose 6-phosphate (R02187, EC 2.7.1.63). Catalysed by polyphosphate glucokinase: SGUI_0133.
  alpha-D-Glucose 6-phosphate <=> beta-D-Glucose 6-phosphate (R02739, EC 5.1.3.15, 5.3.1.9). Catalysed by glucose-6-phosphate 1-epimerase: SGUI_0361; glucose-6-phosphate isomerase: SGUI_0255.
  alpha-D-Glucose 6-phosphate <=> beta-D-Fructose 6-phosphate (R02740, EC 5.3.1.9). Catalysed by glucose-6-phosphate isomerase: SGUI_0255.
  D-Fructose 6-phosphate <=> D-Fructose 1,6-bisphosphate. Diphosphate + D-Fructose 6-phosphate <=> Orthophosphate + D-Fructose 1,6-bisphosphate (R00764, EC 2.7.1.90). Catalysed by ATP-dependent phosphofructokinase / diphosphate-dependent phosphofructokinase: SGUI_2267.
  Pyruvate <=> Phosphoenolpyruvate. ATP + Pyruvate + Orthophosphate <=> AMP + Phosphoenolpyruvate + Diphosphate (R00206, EC 2.7.9.1). Catalysed by pyruvate, orthophosphate dikinase: SGUI_0996.
  Acetyl-CoA => Acetate. ATP + Acetate + CoA <=> ADP + Acetyl-CoA + Orthophosphate (R00229, EC 6.2.1.13). Catalysed by acetate---CoA ligase (ADP-forming): SGUI_2662.
  Acetate => Acetyl-CoA. ATP + Acetate + CoA <=> AMP + Diphosphate + Acetyl-CoA (R00235, EC 6.2.1.1). Catalysed by acetyl-CoA synthetase: SGUI_2166, SGUI_2223.
  Acetaldehyde <=> Acetate. Acetaldehyde + NAD+ + H2O <=> Acetate + NADH + H+ (R00710, EC 1.2.1.3). Catalysed by aldehyde dehydrogenase (NAD+): SGUI_0786, SGUI_1271.
  Ethanol <=> Acetaldehyde. Ethanol + NADP+ <=> Acetaldehyde + NADPH + H+ (R00746, EC 1.1.1.2). Catalysed by alcohol dehydrogenase (NADP+): SGUI_0937.
  Ethanol <=> Acetaldehyde. Ethanol + NAD+ <=> Acetaldehyde + NADH + H+ (R00754, EC 1.1.1.1). Catalysed by alcohol dehydrogenase, propanol-preferring: SGUI_0623, SGUI_2002.
  D-Glucose 1-phosphate <=> alpha-D-Glucose 6-phosphate (R00959, EC 5.4.2.2). Catalysed by phosphoglucomutase: SGUI_1226.

Modules complete in this genome:
  Glycolysis, core module involving three-carbon compounds (M00002)
  Glycolysis (Embden-Meyerhof pathway), glucose => pyruvate (M00001)
  Pyruvate oxidation, pyruvate => acetyl-CoA (M00307)
